EMBL GEMs Mycoplasma mycoides subsp mycoides SC str PG1: Transport
Organism: Mycoplasma mycoides subsp mycoides SC str PG1
56 reactions and 20 genes.
The model file names no subsystems; reactions are grouped by the subsystem or pathway that their identifiers have in BiGG, VMH, KEGG or MetaCyc, so a group may be only a fragment of its pathway.

reaction | equation | compartment | EC | gene rule | PMID
ACGApts: N-Acetyl-D-glucosamine transport via PEP:Pyr PTS | Phosphoenolpyruvate [cytosol] + N-Acetyl-D-glucosamine [extracellular space] → N-Acetyl-D-glucosamine 6-phosphate [cytosol] + Pyruvate [cytosol] | several | - | NP_975135.1 and NP_975272.1 and NP_975744.1 | -
AMPt6: AMP transport inout via proton symport | AMP [extracellular space] + H+ [extracellular space] ⇌ AMP [cytosol] + H+ [cytosol] | several | - | - | -
CA2abc1: Calcium efflux  via ABC system | ATP [cytosol] + Calcium [cytosol] + H2O [cytosol] → ADP [cytosol] + H+ [cytosol] + Phosphate [cytosol] + Calcium [extracellular space] | several | 3.6.3, 3.6.3.8 | NP_975288.1 | -
CEL6abc: Oligo-cellulose (6) transport via ABC system | ATP [cytosol] + H2O [cytosol] + Cellulose (n=6 repeating units) [extracellular space] → ADP [cytosol] + H+ [cytosol] + Phosphate [cytosol] + Cellulose (n=6 repeating units) [cytosol] | several | - | - | -
CHLabc: Choline transport via ABC system | ATP [cytosol] + H2O [cytosol] + Choline [extracellular space] → ADP [cytosol] + Choline [cytosol] + H+ [cytosol] + Phosphate [cytosol] | several | - | - | -
CITRt2r: Citrulline reversible transport via proton symport | H+ [extracellular space] + L-Citrulline [extracellular space] ⇌ L-Citrulline [cytosol] + H+ [cytosol] | several | - | - | -
CLt3r_2: Chloride transport via proton antiport (2:1) (periplasm) | H+ [cytosol] + 2 Chloride [extracellular space] ⇌ 2 Chloride [cytosol] + H+ [extracellular space] | several | - | - | -
CMPt6: CMP transport inout via proton symport | CMP [extracellular space] + H+ [extracellular space] ⇌ CMP [cytosol] + H+ [cytosol] | several | - | - | -
COAt | CoA [extracellular space] ⇌ CoA [cytosol] | several | - | - | -
Cuabc: Copper transport via ABC system | ATP [cytosol] + H2O [cytosol] + Cu2+ [extracellular space] → ADP [cytosol] + Cu2+ [cytosol] + H+ [cytosol] + Phosphate [cytosol] | several | 3.6.3.4 | - | -
CYSGLYt2ir: Cys Gly transport in via symport | Cys-Gly [extracellular space] + H+ [extracellular space] → Cys-Gly [cytosol] + H+ [cytosol] | several | - | - | -
DDCAt2pp: Dodecanoate transport via proton symport | Dodecanoate (n-C12:0) [periplasm] + H+ [periplasm] → Dodecanoate (n-C12:0) [cytosol] + H+ [cytosol] | several | - | - | -
DSERt2: D-serine transport via proton symport | H+ [extracellular space] + D-Serine [extracellular space] ⇌ H+ [cytosol] + D-Serine [cytosol] | several | - | - | -
FE2abc: Iron (II) transport via ABC system | ATP [cytosol] + H2O [cytosol] + Fe2+ [extracellular space] → ADP [cytosol] + Fe2+ [cytosol] + H+ [cytosol] + Phosphate [cytosol] | several | - | NP_975883.1 | -
FOLt: Folate transport via proton simport | H+ [extracellular space] + Folate [extracellular space] ⇌ H+ [cytosol] + Folate [cytosol] | several | - | - | -
FRUpts: D-fructose transport via PEP:Pyr PTS | Phosphoenolpyruvate [cytosol] + D-Fructose [extracellular space] → D-Fructose 1-phosphate [cytosol] + Pyruvate [cytosol] | several | - | NP_975804.1 or (NP_975272.1 and NP_975744.1 and NP_975804.1) | -
GAMpts: D-glucosamine transport via PEP:Pyr PTS | Phosphoenolpyruvate [cytosol] + D-Glucosamine [extracellular space] → D-Glucosamine 6-phosphate [cytosol] + Pyruvate [cytosol] | several | - | NP_975272.1 and NP_975273.1 and NP_975744.1 | -
GLCpts: D-glucose transport via PEP:Pyr PTS | Phosphoenolpyruvate [cytosol] + D-Glucose [extracellular space] → D-Glucose 6-phosphate [cytosol] + Pyruvate [cytosol] | several | - | (NP_975135.1 and NP_975273.1) or (NP_975065.1 and NP_975272.1 and NP_975744.1) or (NP_975135.1 and NP_975273.1 and NP_975830.1) | -
GLNabc: L-glutamine transport via ABC system | ATP [cytosol] + H2O [cytosol] + L-Glutamine [extracellular space] → ADP [cytosol] + L-Glutamine [cytosol] + H+ [cytosol] + Phosphate [cytosol] | several | 3.6.3.21 | - | -
GLUt4: Na+/glutamate symport | L-Glutamate [extracellular space] + Sodium [extracellular space] → L-Glutamate [cytosol] + Sodium [cytosol] | several | - | NP_975982.1 | -
GLYBt2r: Glycine betaine transport via proton symport, reversible | Glycine betaine [extracellular space] + H+ [extracellular space] ⇌ Glycine betaine [cytosol] + H+ [cytosol] | several | - | - | -
GLYCt1: Glycerol transport via uniport (facilitated diffusion) | Glycerol [extracellular space] → Glycerol [cytosol] | several | - | NP_975256.1 | -
HDCAt2pp: Hexadecanoate transport via proton symport | H+ [periplasm] + Hexadecanoate (n-C16:0) [periplasm] → H+ [cytosol] + Hexadecanoate (n-C16:0) [cytosol] | several | - | - | -
HISabc: L-histidine transport via ABC system | ATP [cytosol] + H2O [cytosol] + L-Histidine [extracellular space] → ADP [cytosol] + H+ [cytosol] + L-Histidine [cytosol] + Phosphate [cytosol] | several | 3.6.3.21 | - | -
HPACt2r: Ydroxyphenylacetate transport in via proton symporter | H+ [extracellular space] + 4-Hydroxyphenylacetate [extracellular space] ⇌ H+ [cytosol] + 4-Hydroxyphenylacetate [cytosol] | several | - | - | -
ILEabc: L-isoleucine transport via ABC system | ATP [cytosol] + H2O [cytosol] + L-Isoleucine [extracellular space] → ADP [cytosol] + H+ [cytosol] + L-Isoleucine [cytosol] + Phosphate [cytosol] | several | - | - | -
LACpts: Lactose transport via PEP:Pyr PTS | Phosphoenolpyruvate [cytosol] + Lactose [extracellular space] → Pyruvate [cytosol] + Lactose-6-phosphate [cytosol] | several | - | - | -
LEUabc: L-leucine transport via ABC system | ATP [cytosol] + H2O [cytosol] + L-Leucine [extracellular space] → ADP [cytosol] + H+ [cytosol] + L-Leucine [cytosol] + Phosphate [cytosol] | several | - | - | -
MALTHPabc | ATP [cytosol] + H2O [cytosol] + Maltoheptaose [extracellular space] → ADP [cytosol] + H+ [cytosol] + Maltoheptaose [cytosol] + Phosphate [cytosol] | several | - | - | -
MANpts: D-mannose transport via PEP:Pyr PTS | Phosphoenolpyruvate [cytosol] + D-Mannose [extracellular space] → D-Mannose 6-phosphate [cytosol] + Pyruvate [cytosol] | several | - | NP_975817.1 or (NP_975272.1 and NP_975744.1 and NP_975817.1) | -
METabc: L-methionine transport via ABC system | ATP [cytosol] + H2O [cytosol] + L-Methionine [extracellular space] → ADP [cytosol] + H+ [cytosol] + L-Methionine [cytosol] + Phosphate [cytosol] | several | - | - | -
MG2abc: Magnesium transport via ABC system | ATP [cytosol] + H2O [cytosol] + Magnesium [extracellular space] → ADP [cytosol] + H+ [cytosol] + Magnesium [cytosol] + Phosphate [cytosol] | several | 3.6.3.2 | NP_975876.1 | -
MGt5: Magnesium transport in/out via permease (no H+) | Magnesium [extracellular space] → Magnesium [cytosol] | several | - | NP_975170.1 | -
MNabc: Manganese transport via ABC system | ATP [cytosol] + H2O [cytosol] + Mn2+ [extracellular space] → ADP [cytosol] + H+ [cytosol] + Mn2+ [cytosol] + Phosphate [cytosol] | several | 3.6.3.35 | - | -
MNLpts: Mannitol transport via PEP:Pyr PTS | Phosphoenolpyruvate [cytosol] + D-Mannitol [extracellular space] → D-Mannitol 1-phosphate [cytosol] + Pyruvate [cytosol] | several | - | NP_975032.1 and NP_975272.1 and NP_975744.1 | -
OAO5t3pp: O-antigen unit (O5) translocase | H+ [periplasm] + Undecaprenyl diphosphate galactose-rhamnose-mannose-abequose-acetyl [cytosol] → H+ [cytosol] + Undecaprenyl diphosphate galactose-rhamnose-mannose-abequose-acetyl [periplasm] | several | - | - | -
OAO5t3ex: O-antigen unit (O5) translocase | Undecaprenyl diphosphate galactose-rhamnose-mannose-abequose-acetyl [periplasm] → Undecaprenyl diphosphate galactose-rhamnose-mannose-abequose-acetyl [extracellular space] | several | - | - | -
OCDCAt2pp: Octadecanoate transport via proton symport | H+ [periplasm] + Octadecanoate (n-C18:0) [periplasm] → H+ [cytosol] + Octadecanoate (n-C18:0) [cytosol] | several | - | - | -
OCDCEAt2pp: Octadecenoate transport via proton symport | H+ [periplasm] + Octadecenoate (n-C18:1) [periplasm] → H+ [cytosol] + Octadecenoate (n-C18:1) [cytosol] | several | - | - | -
PDIMAT: Pdima translocase | Phthiocerol dimycocerosate A (Mtb) [cytosol] → Phthiocerol dimycocerosate A (Mtb) [extracellular space] | several | - | - | -
PHEt2r: L phenylalanine reversible transport via proton symport | H+ [extracellular space] + L-Phenylalanine [extracellular space] ⇌ H+ [cytosol] + L-Phenylalanine [cytosol] | several | - | - | -
PIabc: Phosphate transport via ABC system | ATP [cytosol] + H2O [cytosol] + Phosphate [extracellular space] → ADP [cytosol] + H+ [cytosol] + 2 Phosphate [cytosol] | several | 3.6.3.27 | NP_975473.1 | -
RIBFLVt2: Riboflavin transport in via proton symport | H+ [extracellular space] + Riboflavin [extracellular space] → H+ [cytosol] + Riboflavin [cytosol] | several | - | - | -
St: Sulfur diffusion | Sulfur [extracellular space] ⇌ Sulfur [cytosol] | several | - | none (spontaneous) | -
SUCpts: Sucrose transport via PEP:Pyr PTS | Phosphoenolpyruvate [cytosol] + Sucrose [extracellular space] → Pyruvate [cytosol] + Sucrose 6-phosphate [cytosol] | several | - | NP_975625.1 or (NP_975272.1 and NP_975625.1 and NP_975744.1) | -
SULabc: Sulfate transport via ABC system | ATP [cytosol] + H2O [cytosol] + Sulfate [extracellular space] → ADP [cytosol] + H+ [cytosol] + Phosphate [cytosol] + Sulfate [cytosol] | several | 3.6.3.25 | - | -
THMabc: Thiamine transport via ABC system | ATP [cytosol] + H2O [cytosol] + Thiamin [extracellular space] → ADP [cytosol] + H+ [cytosol] + Phosphate [cytosol] + Thiamin [cytosol] | several | - | - | -
THMt6: Thymine transport inout via proton symport | H+ [extracellular space] + Thymine [extracellular space] ⇌ H+ [cytosol] + Thymine [cytosol] | several | - | - | -
TREpts: Trehalose transport via PEP:Pyr PTS | Phosphoenolpyruvate [cytosol] + Trehalose [extracellular space] → Pyruvate [cytosol] + Alpha,alpha'-Trehalose 6-phosphate [cytosol] | several | 2.7.1.69 | - | -
TRPt2r: L tryptophan reversible transport via proton symport | H+ [extracellular space] + L-Tryptophan [extracellular space] ⇌ H+ [cytosol] + L-Tryptophan [cytosol] | several | - | - | -
TTDCAt2pp: Tetradecanoate transport via proton symport | H+ [periplasm] + Tetradecanoate (n-C14:0) [periplasm] → H+ [cytosol] + Tetradecanoate (n-C14:0) [cytosol] | several | - | - | -
TYRt2r: L tyrosine reversible transport via proton symport | H+ [extracellular space] + L-Tyrosine [extracellular space] ⇌ H+ [cytosol] + L-Tyrosine [cytosol] | several | - | - | -
VALabc: L-valine transport via ABC system | ATP [cytosol] + H2O [cytosol] + L-Valine [extracellular space] → ADP [cytosol] + H+ [cytosol] + Phosphate [cytosol] + L-Valine [cytosol] | several | - | - | -
ZNabc: Zinc transport via ABC system | ATP [cytosol] + H2O [cytosol] + Zinc [extracellular space] → ADP [cytosol] + H+ [cytosol] + Phosphate [cytosol] + Zinc [cytosol] | several | 3.6.3.5 | - | -
COabc: Cobalt transport via ABC system | ATP [cytosol] + H2O [cytosol] + Co2+ [extracellular space] → ADP [cytosol] + Co2+ [cytosol] + H+ [cytosol] + Phosphate [cytosol] | several | - | NP_975693.1 and NP_975694.1 and NP_975695.1 | -
COBALTt5: Cobalt (Co+2) transport via diffusion (extracellular to cytoplasm) | Co2+ [cytosol] ⇌ Co2+ [extracellular space] | several | - | - | -

Genes: NP_975135.1, NP_975272.1, NP_975744.1, NP_975288.1, NP_975693.1, NP_975694.1, NP_975695.1, NP_975883.1, NP_975804.1, NP_975273.1, NP_975065.1, NP_975830.1, NP_975982.1, NP_975256.1, NP_975817.1, NP_975876.1, NP_975170.1, NP_975032.1, NP_975473.1, NP_975625.1